L-kynurenine degradation in Frigidibacter albus

Class: Amino-acid degradation. Proteins placed by automatic annotation (unreviewed entries).

Sub-pathway: L-alanine and anthranilate from L-kynurenine
Step 1 of 1: kynureninase (EC 3.7.1.3). Genes: kynU (GS660_03985, A0A6L8VD69)
  3-hydroxy-L-kynurenine + H2O = 3-hydroxyanthranilate + L-alanine + H(+) [RHEA:25143]
  L-kynurenine + H2O = anthranilate + L-alanine + H(+) [RHEA:16813]
